Chorismate biosynthesis in Aquiflexum balticum DSM 16537

Class: Metabolic intermediate biosynthesis. Proteins placed by automatic annotation (unreviewed entries).

Sub-pathway: chorismate from D-erythrose 4-phosphate and phosphoenolpyruvate
Step 3 of 7: 3-dehydroquinate dehydratase (EC 4.2.1.10). Genes: aroQ (SAMN00777080_1759, A0A1W2H3G8)
  3-dehydroquinate = 3-dehydroshikimate + H2O [RHEA:21096]
Step 5 of 7: shikimate kinase (EC 2.7.1.71). Genes: aroK (SAMN00777080_5026, A0A1W2HC44)
  shikimate + ATP = 3-phosphoshikimate + ADP + H(+) [RHEA:13121]
Step 6 of 7: 3-phosphoshikimate 1-carboxyvinyltransferase (EC 2.5.1.19). Genes: aroA (SAMN00777080_4953, A0A1W2HC39)
  3-phosphoshikimate + phosphoenolpyruvate = 5-O-(1-carboxyvinyl)-3-phosphoshikimate + phosphate [RHEA:21256]
Step 7 of 7: chorismate synthase (EC 4.2.3.5). Genes: aroC (SAMN00777080_1441, A0A1W2H278)
  5-O-(1-carboxyvinyl)-3-phosphoshikimate = chorismate + phosphate [RHEA:21020]
